MapMan bin: Cell cycle organisation > mitosis and meiosis > metaphase to anaphase transition > Anaphase-Promoting Complex/Cyclosome (APC/C)-dependent ubiquitination > APC/C E3 ubiquitin protein ligase complex > platform subcomplex > component APC5
Species: Petunia axillaris
Database: MapMan bin assignment (PLAZA 5.0)
Identifier: 13.3.3.1.1.1.3
Parent bin: Cell cycle organisation > mitosis and meiosis > metaphase to anaphase transition > Anaphase-Promoting Complex/Cyclosome (APC/C)-dependent ubiquitination > APC/C E3 ubiquitin protein ligase complex > platform subcomplex

Genes assigned to this bin (1):
- Peaxi162Scf00922g00319
